263819.5 (emmamglass/ProbioticsAndWomensHealth): Glycine, serine and threonine metabolism
Organism: Yersinia aleksiciae
33 reactions and 43 genes.
The model file names no subsystems; reactions are grouped by the subsystem or pathway that their identifiers have in BiGG, VMH, KEGG or MetaCyc, so a group may be only a fragment of its pathway.
The model names genes by KEGG entries, such as yak:ACZ76_15600. These are probably homologs, not this organism's own genes.

reaction | equation | compartment | EC | gene rule | PMID
D-Glycerate Dehydrogenase | NADP + Glycerate <=> NADPH + Hydroxypyruvate + H+ | cytosol | 1.1.1.79, 1.1.1.81 | yak:ACZ76_15600 or yak:ACZ76_08575 or ymo:HRD69_16705 | -
D-Glycerate Dehydrogenase | NAD + Glycerate <=> NADH + H+ + Hydroxypyruvate | cytosol | 1.1.1.26, 1.1.1.29, 1.1.1.81 | yak:ACZ76_15600 or yak:ACZ76_08575 or ymo:HRD69_16705 | -
Serine--Glyoxylate Aminotransferase | Glyoxalate + L-Serine <=> Glycine + Hydroxypyruvate | cytosol | 2.6.1.45 | kyr:CVV65_10905 | -
Glycine Transaminase | L-Glutamate + Glyoxalate <=> 2-Oxoglutarate + Glycine | cytosol | 2.6.1.4, 2.6.1.44 | kyr:CVV65_10905 | -
3Php Transaminase | 2-Oxoglutarate + phosphoserine <=> L-Glutamate + 3-Phosphonooxypyruvate | cytosol | 2.6.1.52 | yak:ACZ76_16505 | -
Phosphoglycerate Dehydrogenase | NAD + 3-Phosphoglycerate <=> 3-Phosphonooxypyruvate + NADH + H+ | cytosol | 1.1.1.95 | yak:ACZ76_05165 | -
Rxn0-5234.M.Chlamyexp.L-Allo-Threonine | L-Allothreonine <=> Glycine + Acetaldehyde | cytosol | 4.1.2.48, 4.1.2.49, 4.1.2.5 | yak:ACZ76_16360 | -
Threonine Aldolase | L-Threonine <=> Glycine + Acetaldehyde | cytosol | 4.1.2.5 | yak:ACZ76_16360 | -
Acetyl-Coa:Glycine C-Acetyltransferase | Acetyl-CoA + Glycine <=> L-2-Amino-acetoacetate + CoA | cytosol | 2.3.1.29 | yak:ACZ76_09550 | -
L-Threonine:NAD+ oxidoreductase | NAD + L-Threonine <=> NADH + H+ + L-2-Amino-acetoacetate | cytosol | 1.1.1.103 | dwd:DSCW_44020 or yak:ACZ76_09555 | -
5,10-Methylenetetrahydrofolate:glycine hydroxymethyltransferase | L-Serine + Tetrahydrofolate <=> H2O + Glycine + 5-10-Methylenetetrahydrofolate | cytosol | 2.1.2.1 | aji:C0Z10_10315 or yak:ACZ76_03865 | -
Glycine-Cleavage Complex (Lipoylprotein), Mitochondrial | Glycine + H+ + Lipoylprotein <=> CO2 + S-Aminomethyldihydrolipoylprotein | cytosol | 1.4.4.2 | yak:ACZ76_05120 | -
S-Aminomethyldihydrolipoylprotein:(6S)-Tetrahydrofolate Aminomethyltransferase (Ammonia-Forming) | S-Aminomethyldihydrolipoylprotein + Tetrahydrofolate <=> NH3 + 5-10-Methylenetetrahydrofolate + Dihydrolipolprotein | cytosol | 2.1.2.10 | yak:ACZ76_05130 or msd:MYSTI_06963 or thaa:CFI11_06690 | -
dihydrolipoylprotein:NAD+ oxidoreductase | Dihydrolipolprotein + NAD <=> Lipoylprotein + NADH + H+ | cytosol | 1.8.1.4 | yak:ACZ76_12605 or yak:ACZ76_09805 | -
Serine--Pyruvate Aminotransferase | Pyruvate + L-Serine <=> L-Alanine + Hydroxypyruvate | cytosol | 2.6.1.51 | kyr:CVV65_10905 | -
Homoserine Dehydrogenase | L-Homoserine + NAD <=> L-Aspartate4-semialdehyde + NADH + H+ | cytosol | 1.1.1.3 | yak:ACZ76_12150 or yak:ACZ76_09665 | -
Homoserine Dehydrogenase | NADP + L-Homoserine <=> NADPH + H+ + L-Aspartate4-semialdehyde | cytosol | 1.1.1.3 | yak:ACZ76_12150 or yak:ACZ76_09665 | -
Aspartate-Semialdehyde Dehydrogenase | NADPH + H+ + 4-Phospho-L-aspartate <=> NADP + Phosphate + L-Aspartate4-semialdehyde | cytosol | 1.2.1.11 | yak:ACZ76_08260 or kci:CKCE_0405 or pgb:H744_2c2795 | -
Aspartate Kinase | ATP + L-Aspartate <=> 4-Phospho-L-aspartate + ADP | cytosol | 2.7.2.4 | yak:ACZ76_12150 or yak:ACZ76_07305 or yak:ACZ76_09665 | -
L-O-Phosphoserine phosphohydrolase | phosphoserine + H2O => Phosphate + L-Serine | cytosol | 3.1.3.3 | yak:ACZ76_12055 | -
L-Serine Ammonia-Lyase | L-Serine => NH3 + Pyruvate | cytosol | 4.2.1.13, 4.3.1.17, 4.3.1.19 | yak:ACZ76_16235 or yak:ACZ76_08515 or yak:ACZ76_00260 or yak:ACZ76_09940 | -
Cdp-Diacylglycerol:L-Serine 3-Phosphatidyltransferase | CDP-diacylglycerol + L-Serine <=> CMP + H+ + ps_BS | cytosol | 2.7.8.8 | yak:ACZ76_13515 | -
Tryptophan Synthase | L-Serine + Indoleglycerol phosphate <=> H2O + L-Tryptophan + Glyceraldehyde3-phosphate | cytosol | 4.2.1.20 | yin:CH53_3894 or ymo:HRD69_15165 | -
L-Serine Hydro-Lyase (Adding Hydrogen Sulfide, L-Cysteine-Forming) | L-Serine + H+ + H2S <=> H2O + L-Cysteine | cytosol | 4.2.1.22 | yak:ACZ76_16225 | -
CYSTATHIONINE-BETA-SYNTHASE-RXN | L-Serine + Homocysteine <=> H2O + (2R)-2-azaniumyl-4-{[(2R)-2-azaniumyl-2-carboxylatoethyl]sulfanyl}butanoate | cytosol | 4.2.1.22 | yak:ACZ76_16225 | -
Cystathionine gamma-lyase | Cystathionine + H2O => NH3 + L-Cysteine + 2-Oxobutyrate | cytosol | 4.4.1.1 | yak:ACZ76_16220 | -
R09800 | Ectoine + H2O <=> (2S)-2-acetamido-4-aminobutanoate | cytosol | 3.5.4.44 | grc:GI584_02830 or hel:HELO_3665 | -
N2-acetyl-L-2,4-diaminobutanoate amidohydrolase | H2O + (2S)-2-acetamido-4-aminobutanoate <=> L-2,4-Diaminobutyrate + Acetate | cytosol | 3.5.1.-, 3.5.1.125 | daa:AKL17_0185 | -
ATP:L-homoserine O-phosphotransferase | ATP + L-Homoserine => ADP + H+ + O-Phospho-L-homoserine | cytosol | 2.7.1.39 | yak:ACZ76_12155 | -
O-Phospho-L-homoserine phospho-lyase (adding water) | O-Phospho-L-homoserine + H2O => L-Threonine + Phosphate | cytosol | 4.2.3.1, 4.2.99.2 | yak:ACZ76_12160 or cff:CFF8240_1082 | -
L-serine dehydratase | L-Threonine => NH3 + 2-Oxobutyrate | cytosol | 4.3.1.19 | yak:ACZ76_08515 or yak:ACZ76_09940 | -
Creatine amidinohydrolase | Creatine + H2O => Urea + Sarcosine | cytosol | 3.5.3.3 | mamo:A6B35_32655 or djj:COP05_06865 | -
SARCOX-RXN | H2O + O2 + Sarcosine => H2O2 + Glycine + Formaldehyde | cytosol | 1.5.3.1 | lpav:PLANPX_2201 | -